# Propanoate metabolism - Lentilactobacillus laojiaonis
KEGG pathway llao00640
Organism: Lentilactobacillus laojiaonis (Prokaryotes > Bacteria > Bacilli > Lentilactobacillus)
Derived from the reference map by orthology, which does not show that the pathway is active here.
Only part of this genome's gene assignments is listed here.
Class: Metabolism > Carbohydrate metabolism

Reactions
  Propanoyl phosphate <=> Propanoyl-CoA. Propanoyl-CoA + Orthophosphate <=> Propanoyl phosphate + CoA (R00921, EC 2.3.1.8). Catalysed by phosphate acetyltransferase: pta (LHL71_04470).
  Propanoate <=> Propanoyl phosphate. ATP + Propanoate <=> ADP + Propanoyl phosphate (R01353, EC 2.7.2.1). Catalysed by acetate kinase: LHL71_00395, LHL71_03800.
  2-Hydroxybutanoic acid <=> 2-Oxobutanoate. 2-Hydroxybutanoic acid + NAD+ <=> 2-Oxobutanoate + NADH + H+ (R01000, EC 1.1.1.27). Catalysed by L-lactate dehydrogenase: LHL71_05135, LHL71_06005.
  (S)-Lactaldehyde <=> Methylglyoxal. (S)-Lactaldehyde + NADP+ <=> Methylglyoxal + NADPH + H+ (R02260, EC 1.1.1.283). Catalysed by methylglyoxal/glyoxal reductase: LHL71_01325.
